MapMan bin: Protein biosynthesis > mRNA quality control > Exon Junction complex (EJC) > peripheral components > component PININ
Species: Calamus simplicifolius
Database: MapMan bin assignment (PLAZA 5.0)
Identifier: 17.3.1.2.5
Parent bin: Protein biosynthesis > mRNA quality control > Exon Junction complex (EJC) > peripheral components

Genes assigned to this bin (2):
- CALSI_Maker00001227
- CALSI_Maker00023540
